Hydrogen sulfide biosynthesis in Thermaurantimonas aggregans

Class: Sulfur metabolism. Proteins placed by automatic annotation (unreviewed entries).

Sub-pathway: sulfite from sulfate
Step 2 of 3: adenylyl-sulfate kinase (EC 2.7.1.25). Genes: cysC (JCM31826_20930, A0A401XNL7)
  adenosine 5'-phosphosulfate + ATP = 3'-phosphoadenylyl sulfate + ADP + H(+) [RHEA:24152]
